Glycine, serine, alanine, and threonine metabolism in Sorangium cellulosum So ce56 So ce 56
Subsystem of EMBL GEMs Sorangium cellulosum So ce56 So ce 56, a genome-scale metabolic model of Sorangium cellulosum So ce56 So ce 56. It holds 3 reactions and 3 genes.
The model file names no subsystems; reactions are grouped by the subsystem or pathway that their identifiers have in BiGG, VMH, KEGG or MetaCyc, so a group may be only a fragment of its pathway.

1. Glycine C acetyltransferase  irreversible (GLYATi), EC 2.3.1.37
   L-2-Amino-3-oxobutanoate + Coenzyme A => Acetyl-CoA + Glycine  (cytosol)
   Genes: WP_044966702.1

2. L-allo-Threonine Aldolase (THRA2i), EC 4.1.2.5
   L-Allo-threonine => Acetaldehyde + Glycine  (cytosol)
   Genes: WP_012234679.1

3. Threonine aldolase (THRAi), EC 4.1.2.5
   L-Threonine => Acetaldehyde + Glycine  (cytosol)
   Genes: WP_012234679.1 or WP_012239205.1

Genes: WP_044966702.1, WP_012234679.1, WP_012239205.1